Organism: Raphanus sativus
Source: PlantRegMap (part 2 of 2)
Method: promoter motif matches that lie in conserved elements or pass the FunTFBS conservation filter

Targets with a motif in a conserved element, continued:
Rsa1.0_00401.1_g00011.1, Rsa1.0_00402.1_g00004.1, Rsa1.0_00407.1_g00002.1, Rsa1.0_00413.1_g00013.1, Rsa1.0_00414.1_g00025.1, Rsa1.0_00415.1_g00012.1, Rsa1.0_00417.1_g00015.1, Rsa1.0_00418.1_g00018.1, Rsa1.0_00418.1_g00020.1, Rsa1.0_00419.1_g00021.1, Rsa1.0_00421.1_g00014.1, Rsa1.0_00422.1_g00008.1, Rsa1.0_00425.1_g00008.1, Rsa1.0_00425.1_g00018.1, Rsa1.0_00426.1_g00014.1, Rsa1.0_00426.1_g00016.1, Rsa1.0_00427.1_g00003.1, Rsa1.0_00427.1_g00004.1, Rsa1.0_00427.1_g00009.1, Rsa1.0_00427.1_g00011.1, Rsa1.0_00428.1_g00005.1, Rsa1.0_00433.1_g00011.1, Rsa1.0_00435.1_g00011.1, Rsa1.0_00436.1_g00001.1, Rsa1.0_00436.1_g00005.1,
Rsa1.0_00437.1_g00002.1, Rsa1.0_00437.1_g00003.1, Rsa1.0_00437.1_g00007.1, Rsa1.0_00439.1_g00007.1, Rsa1.0_00439.1_g00016.1, Rsa1.0_00447.1_g00008.1, Rsa1.0_00448.1_g00007.1, Rsa1.0_00448.1_g00013.1, Rsa1.0_00451.1_g00020.1, Rsa1.0_00451.1_g00045.1, Rsa1.0_00453.1_g00011.1, Rsa1.0_00454.1_g00005.1, Rsa1.0_00457.1_g00008.1, Rsa1.0_00457.1_g00032.1, Rsa1.0_00457.1_g00037.1, Rsa1.0_00458.1_g00008.1, Rsa1.0_00458.1_g00012.1, Rsa1.0_00459.1_g00010.1, Rsa1.0_00460.1_g00007.1, Rsa1.0_00464.1_g00012.1, Rsa1.0_00468.1_g00001.1, Rsa1.0_00468.1_g00002.1, Rsa1.0_00469.1_g00008.1, Rsa1.0_00474.1_g00005.1, Rsa1.0_00481.1_g00009.1,
Rsa1.0_00481.1_g00014.1, Rsa1.0_00482.1_g00003.1, Rsa1.0_00482.1_g00007.1, Rsa1.0_00482.1_g00009.1, Rsa1.0_00482.1_g00012.1, Rsa1.0_00483.1_g00009.1, Rsa1.0_00484.1_g00008.1, Rsa1.0_00485.1_g00012.1, Rsa1.0_00491.1_g00014.1, Rsa1.0_00503.1_g00023.1, Rsa1.0_00506.1_g00003.1, Rsa1.0_00507.1_g00013.1, Rsa1.0_00509.1_g00008.1, Rsa1.0_00512.1_g00005.1, Rsa1.0_00512.1_g00019.1, Rsa1.0_00513.1_g00015.1, Rsa1.0_00514.1_g00004.1, Rsa1.0_00518.1_g00014.1, Rsa1.0_00518.1_g00015.1, Rsa1.0_00519.1_g00007.1, Rsa1.0_00522.1_g00013.1, Rsa1.0_00522.1_g00019.1, Rsa1.0_00524.1_g00009.1, Rsa1.0_00524.1_g00024.1, Rsa1.0_00525.1_g00002.1,
Rsa1.0_00525.1_g00012.1, Rsa1.0_00525.1_g00017.1, Rsa1.0_00526.1_g00011.1, Rsa1.0_00526.1_g00015.1, Rsa1.0_00526.1_g00016.1, Rsa1.0_00538.1_g00017.1, Rsa1.0_00541.1_g00006.1, Rsa1.0_00542.1_g00006.1, Rsa1.0_00542.1_g00007.1, Rsa1.0_00543.1_g00013.1, Rsa1.0_00543.1_g00014.1, Rsa1.0_00545.1_g00009.1, Rsa1.0_00545.1_g00010.1, Rsa1.0_00546.1_g00002.1, Rsa1.0_00546.1_g00003.1, Rsa1.0_00546.1_g00019.1, Rsa1.0_00546.1_g00020.1, Rsa1.0_00549.1_g00003.1, Rsa1.0_00549.1_g00004.1, Rsa1.0_00550.1_g00001.1, Rsa1.0_00550.1_g00002.1, Rsa1.0_00550.1_g00011.1, Rsa1.0_00551.1_g00006.1, Rsa1.0_00551.1_g00007.1, Rsa1.0_00551.1_g00015.1,
Rsa1.0_00551.1_g00016.1, Rsa1.0_00552.1_g00023.1, Rsa1.0_00553.1_g00005.1, Rsa1.0_00553.1_g00009.1, Rsa1.0_00556.1_g00012.1, Rsa1.0_00556.1_g00013.1, Rsa1.0_00566.1_g00006.1, Rsa1.0_00570.1_g00002.1, Rsa1.0_00575.1_g00011.1, Rsa1.0_00576.1_g00001.1, Rsa1.0_00576.1_g00007.1, Rsa1.0_00576.1_g00013.1, Rsa1.0_00577.1_g00024.1, Rsa1.0_00577.1_g00025.1, Rsa1.0_00580.1_g00009.1, Rsa1.0_00582.1_g00003.1, Rsa1.0_00582.1_g00017.1, Rsa1.0_00583.1_g00016.1, Rsa1.0_00591.1_g00004.1, Rsa1.0_00594.1_g00004.1, Rsa1.0_00596.1_g00007.1, Rsa1.0_00596.1_g00017.1, Rsa1.0_00599.1_g00002.1, Rsa1.0_00601.1_g00009.1, Rsa1.0_00603.1_g00004.1,
Rsa1.0_00604.1_g00009.1, Rsa1.0_00604.1_g00010.1, Rsa1.0_00611.1_g00005.1, Rsa1.0_00611.1_g00011.1, Rsa1.0_00616.1_g00010.1, Rsa1.0_00616.1_g00011.1, Rsa1.0_00617.1_g00010.1, Rsa1.0_00618.1_g00008.1, Rsa1.0_00626.1_g00003.1, Rsa1.0_00628.1_g00003.1, Rsa1.0_00628.1_g00025.1, Rsa1.0_00632.1_g00023.1, Rsa1.0_00632.1_g00025.1, Rsa1.0_00632.1_g00026.1, Rsa1.0_00635.1_g00003.1, Rsa1.0_00635.1_g00004.1, Rsa1.0_00637.1_g00001.1, Rsa1.0_00641.1_g00007.1, Rsa1.0_00642.1_g00023.1, Rsa1.0_00645.1_g00013.1, Rsa1.0_00645.1_g00014.1, Rsa1.0_00646.1_g00004.1, Rsa1.0_00646.1_g00005.1, Rsa1.0_00647.1_g00006.1, Rsa1.0_00653.1_g00008.1,
Rsa1.0_00653.1_g00011.1, Rsa1.0_00655.1_g00015.1, Rsa1.0_00657.1_g00012.1, Rsa1.0_00657.1_g00013.1, Rsa1.0_00658.1_g00004.1, Rsa1.0_00663.1_g00010.1, Rsa1.0_00673.1_g00012.1, Rsa1.0_00675.1_g00010.1, Rsa1.0_00675.1_g00012.1, Rsa1.0_00676.1_g00003.1, Rsa1.0_00676.1_g00006.1, Rsa1.0_00682.1_g00005.1, Rsa1.0_00682.1_g00006.1, Rsa1.0_00688.1_g00005.1, Rsa1.0_00688.1_g00009.1, Rsa1.0_00688.1_g00013.1, Rsa1.0_00697.1_g00005.1, Rsa1.0_00697.1_g00006.1, Rsa1.0_00699.1_g00001.1, Rsa1.0_00699.1_g00003.1, Rsa1.0_00703.1_g00003.1, Rsa1.0_00706.1_g00019.1, Rsa1.0_00706.1_g00020.1, Rsa1.0_00707.1_g00015.1, Rsa1.0_00707.1_g00025.1,
Rsa1.0_00707.1_g00027.1, Rsa1.0_00708.1_g00003.1, Rsa1.0_00708.1_g00004.1, Rsa1.0_00719.1_g00002.1, Rsa1.0_00720.1_g00015.1, Rsa1.0_00720.1_g00016.1, Rsa1.0_00722.1_g00019.1, Rsa1.0_00732.1_g00014.1, Rsa1.0_00734.1_g00013.1, Rsa1.0_00736.1_g00002.1, Rsa1.0_00737.1_g00001.1, Rsa1.0_00737.1_g00011.1, Rsa1.0_00739.1_g00002.1, Rsa1.0_00753.1_g00006.1, Rsa1.0_00758.1_g00014.1, Rsa1.0_00767.1_g00011.1, Rsa1.0_00772.1_g00008.1, Rsa1.0_00773.1_g00003.1, Rsa1.0_00773.1_g00004.1, Rsa1.0_00776.1_g00003.1, Rsa1.0_00777.1_g00006.1, Rsa1.0_00778.1_g00011.1, Rsa1.0_00778.1_g00012.1, Rsa1.0_00782.1_g00014.1, Rsa1.0_00796.1_g00013.1,
Rsa1.0_00798.1_g00009.1, Rsa1.0_00798.1_g00012.1, Rsa1.0_00806.1_g00004.1, Rsa1.0_00811.1_g00004.1, Rsa1.0_00816.1_g00034.1, Rsa1.0_00816.1_g00037.1, Rsa1.0_00817.1_g00014.1, Rsa1.0_00817.1_g00015.1, Rsa1.0_00822.1_g00010.1, Rsa1.0_00826.1_g00014.1, Rsa1.0_00826.1_g00015.1, Rsa1.0_00837.1_g00002.1, Rsa1.0_00837.1_g00011.1, Rsa1.0_00842.1_g00007.1, Rsa1.0_00851.1_g00010.1, Rsa1.0_00852.1_g00005.1, Rsa1.0_00853.1_g00001.1, Rsa1.0_00856.1_g00003.1, Rsa1.0_00859.1_g00007.1, Rsa1.0_00866.1_g00002.1, Rsa1.0_00866.1_g00007.1, Rsa1.0_00867.1_g00009.1, Rsa1.0_00869.1_g00009.1, Rsa1.0_00869.1_g00010.1, Rsa1.0_00873.1_g00003.1,
Rsa1.0_00876.1_g00007.1, Rsa1.0_00876.1_g00008.1, Rsa1.0_00876.1_g00011.1, Rsa1.0_00877.1_g00005.1, Rsa1.0_00880.1_g00011.1, Rsa1.0_00880.1_g00012.1, Rsa1.0_00882.1_g00004.1, Rsa1.0_00882.1_g00011.1, Rsa1.0_00884.1_g00004.1, Rsa1.0_00890.1_g00018.1, Rsa1.0_00896.1_g00001.1, Rsa1.0_00896.1_g00007.1, Rsa1.0_00899.1_g00007.1, Rsa1.0_00907.1_g00001.1, Rsa1.0_00910.1_g00008.1, Rsa1.0_00911.1_g00004.1, Rsa1.0_00915.1_g00006.1, Rsa1.0_00915.1_g00007.1, Rsa1.0_00915.1_g00011.1, Rsa1.0_00916.1_g00006.1, Rsa1.0_00917.1_g00006.1, Rsa1.0_00920.1_g00012.1, Rsa1.0_00920.1_g00017.1, Rsa1.0_00920.1_g00026.1, Rsa1.0_00920.1_g00027.1,
Rsa1.0_00923.1_g00019.1, Rsa1.0_00925.1_g00007.1, Rsa1.0_00925.1_g00012.1, Rsa1.0_00926.1_g00002.1, Rsa1.0_00926.1_g00017.1, Rsa1.0_00930.1_g00004.1, Rsa1.0_00937.1_g00001.1, Rsa1.0_00939.1_g00006.1, Rsa1.0_00940.1_g00002.1, Rsa1.0_00947.1_g00003.1, Rsa1.0_00947.1_g00009.1, Rsa1.0_00948.1_g00005.1, Rsa1.0_00951.1_g00011.1, Rsa1.0_00952.1_g00001.1, Rsa1.0_00955.1_g00006.1, Rsa1.0_00955.1_g00007.1, Rsa1.0_00959.1_g00014.1, Rsa1.0_00964.1_g00016.1, Rsa1.0_00978.1_g00005.1, Rsa1.0_00997.1_g00011.1, Rsa1.0_01001.1_g00003.1, Rsa1.0_01001.1_g00004.1, Rsa1.0_01018.1_g00005.1, Rsa1.0_01022.1_g00003.1, Rsa1.0_01023.1_g00004.1,
Rsa1.0_01023.1_g00008.1, Rsa1.0_01027.1_g00004.1, Rsa1.0_01039.1_g00011.1, Rsa1.0_01043.1_g00013.1, Rsa1.0_01044.1_g00002.1, Rsa1.0_01044.1_g00005.1, Rsa1.0_01047.1_g00007.1, Rsa1.0_01053.1_g00003.1, Rsa1.0_01053.1_g00006.1, Rsa1.0_01054.1_g00008.1, Rsa1.0_01061.1_g00009.1, Rsa1.0_01071.1_g00001.1, Rsa1.0_01076.1_g00009.1, Rsa1.0_01077.1_g00015.1, Rsa1.0_01079.1_g00003.1, Rsa1.0_01081.1_g00002.1, Rsa1.0_01081.1_g00003.1, Rsa1.0_01086.1_g00001.1, Rsa1.0_01088.1_g00007.1, Rsa1.0_01092.1_g00013.1, Rsa1.0_01094.1_g00001.1, Rsa1.0_01112.1_g00002.1, Rsa1.0_01113.1_g00001.1, Rsa1.0_01117.1_g00009.1, Rsa1.0_01117.1_g00010.1,
Rsa1.0_01118.1_g00003.1, Rsa1.0_01119.1_g00002.1, Rsa1.0_01125.1_g00006.1, Rsa1.0_01126.1_g00013.1, Rsa1.0_01128.1_g00008.1, Rsa1.0_01133.1_g00001.1, Rsa1.0_01137.1_g00007.1, Rsa1.0_01140.1_g00008.1, Rsa1.0_01146.1_g00007.1, Rsa1.0_01147.1_g00001.1, Rsa1.0_01148.1_g00008.1, Rsa1.0_01149.1_g00001.1, Rsa1.0_01155.1_g00007.1, Rsa1.0_01156.1_g00004.1, Rsa1.0_01157.1_g00008.1, Rsa1.0_01166.1_g00005.1, Rsa1.0_01172.1_g00007.1, Rsa1.0_01172.1_g00008.1, Rsa1.0_01173.1_g00007.1, Rsa1.0_01182.1_g00008.1, Rsa1.0_01182.1_g00013.1, Rsa1.0_01182.1_g00014.1, Rsa1.0_01186.1_g00004.1, Rsa1.0_01192.1_g00004.1, Rsa1.0_01194.1_g00007.1,
Rsa1.0_01195.1_g00005.1, Rsa1.0_01206.1_g00005.1, Rsa1.0_01207.1_g00005.1, Rsa1.0_01211.1_g00002.1, Rsa1.0_01211.1_g00004.1, Rsa1.0_01211.1_g00005.1, Rsa1.0_01234.1_g00008.1, Rsa1.0_01234.1_g00009.1, Rsa1.0_01236.1_g00010.1, Rsa1.0_01237.1_g00004.1, Rsa1.0_01244.1_g00005.1, Rsa1.0_01244.1_g00008.1, Rsa1.0_01272.1_g00008.1, Rsa1.0_01278.1_g00008.1, Rsa1.0_01281.1_g00003.1, Rsa1.0_01281.1_g00004.1, Rsa1.0_01292.1_g00004.1, Rsa1.0_01292.1_g00009.1, Rsa1.0_01293.1_g00001.1, Rsa1.0_01295.1_g00010.1, Rsa1.0_01296.1_g00011.1, Rsa1.0_01300.1_g00002.1, Rsa1.0_01308.1_g00008.1, Rsa1.0_01308.1_g00009.1, Rsa1.0_01313.1_g00001.1,
Rsa1.0_01313.1_g00002.1, Rsa1.0_01322.1_g00003.1, Rsa1.0_01322.1_g00007.1, Rsa1.0_01323.1_g00005.1, Rsa1.0_01336.1_g00007.1, Rsa1.0_01337.1_g00003.1, Rsa1.0_01338.1_g00004.1, Rsa1.0_01341.1_g00003.1, Rsa1.0_01341.1_g00004.1, Rsa1.0_01351.1_g00003.1, Rsa1.0_01352.1_g00006.1, Rsa1.0_01352.1_g00008.1, Rsa1.0_01355.1_g00008.1, Rsa1.0_01355.1_g00013.1, Rsa1.0_01360.1_g00010.1, Rsa1.0_01365.1_g00011.1, Rsa1.0_01369.1_g00002.1, Rsa1.0_01380.1_g00005.1, Rsa1.0_01384.1_g00007.1, Rsa1.0_01388.1_g00004.1, Rsa1.0_01390.1_g00001.1, Rsa1.0_01390.1_g00004.1, Rsa1.0_01394.1_g00006.1, Rsa1.0_01396.1_g00003.1, Rsa1.0_01397.1_g00014.1,
Rsa1.0_01400.1_g00003.1, Rsa1.0_01401.1_g00008.1, Rsa1.0_01409.1_g00003.1, Rsa1.0_01409.1_g00004.1, Rsa1.0_01411.1_g00004.1, Rsa1.0_01411.1_g00005.1, Rsa1.0_01414.1_g00006.1, Rsa1.0_01419.1_g00008.1, Rsa1.0_01422.1_g00004.1, Rsa1.0_01422.1_g00009.1, Rsa1.0_01424.1_g00004.1, Rsa1.0_01434.1_g00001.1, Rsa1.0_01434.1_g00007.1, Rsa1.0_01434.1_g00012.1, Rsa1.0_01439.1_g00001.1, Rsa1.0_01440.1_g00009.1, Rsa1.0_01441.1_g00005.1, Rsa1.0_01449.1_g00007.1, Rsa1.0_01452.1_g00007.1, Rsa1.0_01453.1_g00006.1, Rsa1.0_01453.1_g00008.1, Rsa1.0_01461.1_g00005.1, Rsa1.0_01466.1_g00010.1, Rsa1.0_01469.1_g00004.1, Rsa1.0_01469.1_g00006.1,
Rsa1.0_01469.1_g00010.1, Rsa1.0_01472.1_g00002.1, Rsa1.0_01472.1_g00003.1, Rsa1.0_01478.1_g00001.1, Rsa1.0_01478.1_g00002.1, Rsa1.0_01484.1_g00009.1, Rsa1.0_01485.1_g00003.1, Rsa1.0_01485.1_g00008.1, Rsa1.0_01488.1_g00007.1, Rsa1.0_01488.1_g00009.1, Rsa1.0_01489.1_g00003.1, Rsa1.0_01492.1_g00008.1, Rsa1.0_01505.1_g00001.1, Rsa1.0_01511.1_g00006.1, Rsa1.0_01512.1_g00007.1, Rsa1.0_01519.1_g00009.1, Rsa1.0_01521.1_g00015.1, Rsa1.0_01521.1_g00016.1, Rsa1.0_01524.1_g00002.1, Rsa1.0_01531.1_g00008.1, Rsa1.0_01536.1_g00007.1, Rsa1.0_01539.1_g00004.1, Rsa1.0_01568.1_g00002.1, Rsa1.0_01569.1_g00001.1, Rsa1.0_01573.1_g00001.1,
Rsa1.0_01573.1_g00002.1, Rsa1.0_01579.1_g00005.1, Rsa1.0_01581.1_g00011.1, Rsa1.0_01583.1_g00003.1, Rsa1.0_01587.1_g00005.1, Rsa1.0_01587.1_g00006.1, Rsa1.0_01588.1_g00003.1, Rsa1.0_01595.1_g00003.1, Rsa1.0_01602.1_g00009.1, Rsa1.0_01603.1_g00009.1, Rsa1.0_01605.1_g00005.1, Rsa1.0_01606.1_g00003.1, Rsa1.0_01641.1_g00011.1, Rsa1.0_01643.1_g00008.1, Rsa1.0_01647.1_g00007.1, Rsa1.0_01651.1_g00005.1, Rsa1.0_01651.1_g00007.1, Rsa1.0_01656.1_g00005.1, Rsa1.0_01661.1_g00004.1, Rsa1.0_01677.1_g00001.1, Rsa1.0_01679.1_g00003.1, Rsa1.0_01682.1_g00009.1, Rsa1.0_01692.1_g00004.1, Rsa1.0_01693.1_g00002.1, Rsa1.0_01696.1_g00016.1,
Rsa1.0_01701.1_g00004.1, Rsa1.0_01701.1_g00007.1, Rsa1.0_01701.1_g00015.1, Rsa1.0_01707.1_g00002.1, Rsa1.0_01709.1_g00005.1, Rsa1.0_01712.1_g00005.1, Rsa1.0_01715.1_g00002.1, Rsa1.0_01719.1_g00001.1, Rsa1.0_01719.1_g00002.1, Rsa1.0_01719.1_g00003.1, Rsa1.0_01719.1_g00004.1, Rsa1.0_01729.1_g00014.1, Rsa1.0_01735.1_g00002.1, Rsa1.0_01740.1_g00007.1, Rsa1.0_01743.1_g00001.1, Rsa1.0_01749.1_g00006.1, Rsa1.0_01763.1_g00001.1, Rsa1.0_01763.1_g00005.1, Rsa1.0_01771.1_g00005.1, Rsa1.0_01776.1_g00007.1, Rsa1.0_01779.1_g00006.1, Rsa1.0_01781.1_g00002.1, Rsa1.0_01789.1_g00003.1, Rsa1.0_01791.1_g00005.1, Rsa1.0_01800.1_g00001.1,
Rsa1.0_01806.1_g00003.1, Rsa1.0_01806.1_g00004.1, Rsa1.0_01806.1_g00007.1, Rsa1.0_01806.1_g00008.1, Rsa1.0_01838.1_g00007.1, Rsa1.0_01844.1_g00003.1, Rsa1.0_01844.1_g00004.1, Rsa1.0_01850.1_g00004.1, Rsa1.0_01865.1_g00006.1, Rsa1.0_01865.1_g00008.1, Rsa1.0_01876.1_g00004.1, Rsa1.0_01889.1_g00005.1, Rsa1.0_01895.1_g00004.1, Rsa1.0_01899.1_g00006.1, Rsa1.0_01907.1_g00004.1, Rsa1.0_01908.1_g00005.1, Rsa1.0_01919.1_g00006.1, Rsa1.0_01926.1_g00003.1, Rsa1.0_01926.1_g00004.1, Rsa1.0_01933.1_g00001.1, Rsa1.0_01936.1_g00007.1, Rsa1.0_01951.1_g00004.1, Rsa1.0_01951.1_g00006.1, Rsa1.0_01955.1_g00006.1, Rsa1.0_01958.1_g00010.1,
Rsa1.0_01958.1_g00011.1, Rsa1.0_01958.1_g00012.1, Rsa1.0_01960.1_g00003.1, Rsa1.0_01960.1_g00004.1, Rsa1.0_01964.1_g00001.1, Rsa1.0_01966.1_g00001.1, Rsa1.0_01966.1_g00008.1, Rsa1.0_01966.1_g00009.1, Rsa1.0_01968.1_g00002.1, Rsa1.0_01975.1_g00011.1, Rsa1.0_01976.1_g00006.1, Rsa1.0_01976.1_g00008.1, Rsa1.0_01977.1_g00007.1, Rsa1.0_01979.1_g00008.1, Rsa1.0_01981.1_g00005.1, Rsa1.0_01988.1_g00001.1, Rsa1.0_01991.1_g00008.1, Rsa1.0_01992.1_g00004.1, Rsa1.0_01992.1_g00005.1, Rsa1.0_01993.1_g00002.1, Rsa1.0_01998.1_g00004.1, Rsa1.0_02000.1_g00004.1, Rsa1.0_02000.1_g00005.1, Rsa1.0_02007.1_g00001.1, Rsa1.0_02008.1_g00008.1,
Rsa1.0_02020.1_g00019.1, Rsa1.0_02027.1_g00003.1, Rsa1.0_02034.1_g00006.1, Rsa1.0_02037.1_g00004.1, Rsa1.0_02039.1_g00004.1, Rsa1.0_02043.1_g00009.1, Rsa1.0_02070.1_g00008.1, Rsa1.0_02079.1_g00007.1, Rsa1.0_02081.1_g00001.1, Rsa1.0_02085.1_g00002.1, Rsa1.0_02085.1_g00005.1, Rsa1.0_02099.1_g00003.1, Rsa1.0_02110.1_g00003.1, Rsa1.0_02116.1_g00003.1, Rsa1.0_02128.1_g00007.1, Rsa1.0_02143.1_g00004.1, Rsa1.0_02144.1_g00001.1, Rsa1.0_02148.1_g00005.1, Rsa1.0_02157.1_g00012.1, Rsa1.0_02161.1_g00008.1, Rsa1.0_02161.1_g00009.1, Rsa1.0_02165.1_g00010.1, Rsa1.0_02168.1_g00001.1, Rsa1.0_02170.1_g00008.1, Rsa1.0_02180.1_g00003.1,
Rsa1.0_02185.1_g00003.1, Rsa1.0_02204.1_g00002.1, Rsa1.0_02209.1_g00005.1, Rsa1.0_02212.1_g00009.1, Rsa1.0_02212.1_g00010.1, Rsa1.0_02213.1_g00004.1, Rsa1.0_02219.1_g00001.1, Rsa1.0_02220.1_g00004.1, Rsa1.0_02220.1_g00008.1, Rsa1.0_02222.1_g00003.1, Rsa1.0_02228.1_g00009.1, Rsa1.0_02244.1_g00001.1, Rsa1.0_02272.1_g00004.1, Rsa1.0_02287.1_g00001.1, Rsa1.0_02289.1_g00004.1, Rsa1.0_02295.1_g00005.1, Rsa1.0_02303.1_g00005.1, Rsa1.0_02313.1_g00001.1, Rsa1.0_02314.1_g00004.1, Rsa1.0_02314.1_g00005.1, Rsa1.0_02319.1_g00006.1, Rsa1.0_02320.1_g00002.1, Rsa1.0_02329.1_g00003.1, Rsa1.0_02340.1_g00007.1, Rsa1.0_02341.1_g00003.1,
Rsa1.0_02343.1_g00001.1, Rsa1.0_02346.1_g00004.1, Rsa1.0_02346.1_g00005.1, Rsa1.0_02355.1_g00004.1, Rsa1.0_02359.1_g00001.1, Rsa1.0_02359.1_g00006.1, Rsa1.0_02365.1_g00004.1, Rsa1.0_02365.1_g00005.1, Rsa1.0_02370.1_g00005.1, Rsa1.0_02371.1_g00003.1, Rsa1.0_02389.1_g00006.1, Rsa1.0_02409.1_g00002.1, Rsa1.0_02414.1_g00001.1, Rsa1.0_02422.1_g00007.1, Rsa1.0_02423.1_g00002.1, Rsa1.0_02425.1_g00004.1, Rsa1.0_02431.1_g00002.1, Rsa1.0_02432.1_g00003.1, Rsa1.0_02435.1_g00003.1, Rsa1.0_02454.1_g00004.1, Rsa1.0_02505.1_g00006.1, Rsa1.0_02505.1_g00007.1, Rsa1.0_02506.1_g00002.1, Rsa1.0_02516.1_g00001.1, Rsa1.0_02529.1_g00005.1,
Rsa1.0_02532.1_g00003.1, Rsa1.0_02536.1_g00003.1, Rsa1.0_02544.1_g00008.1, Rsa1.0_02561.1_g00006.1, Rsa1.0_02588.1_g00008.1, Rsa1.0_02588.1_g00009.1, Rsa1.0_02589.1_g00007.1, Rsa1.0_02589.1_g00008.1, Rsa1.0_02605.1_g00009.1, Rsa1.0_02622.1_g00003.1, Rsa1.0_02625.1_g00012.1, Rsa1.0_02628.1_g00001.1, Rsa1.0_02643.1_g00001.1, Rsa1.0_02652.1_g00001.1, Rsa1.0_02660.1_g00003.1, Rsa1.0_02666.1_g00005.1, Rsa1.0_02667.1_g00003.1, Rsa1.0_02672.1_g00003.1, Rsa1.0_02673.1_g00007.1, Rsa1.0_02684.1_g00001.1, Rsa1.0_02684.1_g00005.1, Rsa1.0_02692.1_g00005.1, Rsa1.0_02700.1_g00002.1, Rsa1.0_02700.1_g00003.1, Rsa1.0_02711.1_g00006.1,
Rsa1.0_02730.1_g00001.1, Rsa1.0_02774.1_g00005.1, Rsa1.0_02777.1_g00003.1, Rsa1.0_02777.1_g00005.1, Rsa1.0_02783.1_g00002.1, Rsa1.0_02786.1_g00004.1, Rsa1.0_02798.1_g00005.1, Rsa1.0_02803.1_g00007.1, Rsa1.0_02803.1_g00008.1, Rsa1.0_02803.1_g00009.1, Rsa1.0_02820.1_g00001.1, Rsa1.0_02821.1_g00001.1, Rsa1.0_02823.1_g00001.1, Rsa1.0_02840.1_g00002.1, Rsa1.0_02851.1_g00004.1, Rsa1.0_02851.1_g00005.1, Rsa1.0_02852.1_g00004.1, Rsa1.0_02866.1_g00003.1, Rsa1.0_02867.1_g00003.1, Rsa1.0_02869.1_g00004.1, Rsa1.0_02878.1_g00003.1, Rsa1.0_02884.1_g00005.1, Rsa1.0_02896.1_g00004.1, Rsa1.0_02896.1_g00005.1, Rsa1.0_02910.1_g00005.1,
Rsa1.0_02911.1_g00007.1, Rsa1.0_02913.1_g00004.1, Rsa1.0_02922.1_g00010.1, Rsa1.0_02930.1_g00007.1, Rsa1.0_02955.1_g00005.1, Rsa1.0_02975.1_g00005.1, Rsa1.0_02991.1_g00004.1, Rsa1.0_03015.1_g00002.1, Rsa1.0_03019.1_g00002.1, Rsa1.0_03019.1_g00003.1, Rsa1.0_03028.1_g00002.1, Rsa1.0_03037.1_g00005.1, Rsa1.0_03053.1_g00005.1, Rsa1.0_03057.1_g00003.1, Rsa1.0_03057.1_g00004.1, Rsa1.0_03081.1_g00007.1, Rsa1.0_03117.1_g00002.1, Rsa1.0_03125.1_g00007.1, Rsa1.0_03128.1_g00001.1, Rsa1.0_03134.1_g00006.1, Rsa1.0_03138.1_g00004.1, Rsa1.0_03150.1_g00002.1, Rsa1.0_03158.1_g00003.1, Rsa1.0_03169.1_g00003.1, Rsa1.0_03188.1_g00003.1,
Rsa1.0_03190.1_g00004.1, Rsa1.0_03191.1_g00003.1, Rsa1.0_03193.1_g00001.1, Rsa1.0_03223.1_g00004.1, Rsa1.0_03225.1_g00003.1, Rsa1.0_03225.1_g00004.1, Rsa1.0_03243.1_g00003.1, Rsa1.0_03249.1_g00007.1, Rsa1.0_03271.1_g00003.1, Rsa1.0_03279.1_g00004.1, Rsa1.0_03280.1_g00005.1, Rsa1.0_03290.1_g00003.1, Rsa1.0_03294.1_g00006.1, Rsa1.0_03295.1_g00002.1, Rsa1.0_03295.1_g00003.1, Rsa1.0_03309.1_g00001.1, Rsa1.0_03315.1_g00002.1, Rsa1.0_03319.1_g00002.1, Rsa1.0_03350.1_g00003.1, Rsa1.0_03353.1_g00003.1, Rsa1.0_03356.1_g00001.1, Rsa1.0_03391.1_g00003.1, Rsa1.0_03396.1_g00003.1, Rsa1.0_03401.1_g00003.1, Rsa1.0_03401.1_g00004.1,
Rsa1.0_03410.1_g00004.1, Rsa1.0_03448.1_g00006.1, Rsa1.0_03477.1_g00003.1, Rsa1.0_03482.1_g00003.1, Rsa1.0_03487.1_g00006.1, Rsa1.0_03521.1_g00003.1, Rsa1.0_03521.1_g00008.1, Rsa1.0_03521.1_g00009.1, Rsa1.0_03547.1_g00005.1, Rsa1.0_03569.1_g00002.1, Rsa1.0_03572.1_g00003.1, Rsa1.0_03605.1_g00003.1, Rsa1.0_03606.1_g00002.1, Rsa1.0_03612.1_g00004.1, Rsa1.0_03631.1_g00005.1, Rsa1.0_03632.1_g00001.1, Rsa1.0_03632.1_g00002.1, Rsa1.0_03634.1_g00009.1, Rsa1.0_03636.1_g00003.1, Rsa1.0_03664.1_g00003.1, Rsa1.0_03664.1_g00004.1, Rsa1.0_03686.1_g00003.1, Rsa1.0_03714.1_g00004.1, Rsa1.0_03718.1_g00001.1, Rsa1.0_03741.1_g00003.1,
Rsa1.0_03761.1_g00001.1, Rsa1.0_03779.1_g00001.1, Rsa1.0_03827.1_g00001.1, Rsa1.0_03834.1_g00004.1, Rsa1.0_03835.1_g00002.1, Rsa1.0_03842.1_g00003.1, Rsa1.0_03849.1_g00002.1, Rsa1.0_03860.1_g00004.1, Rsa1.0_03862.1_g00001.1, Rsa1.0_03865.1_g00001.1, Rsa1.0_03890.1_g00007.1, Rsa1.0_03900.1_g00001.1, Rsa1.0_03900.1_g00002.1, Rsa1.0_03904.1_g00001.1, Rsa1.0_03916.1_g00003.1, Rsa1.0_03925.1_g00001.1, Rsa1.0_03948.1_g00001.1, Rsa1.0_03950.1_g00001.1, Rsa1.0_03953.1_g00003.1, Rsa1.0_03955.1_g00003.1, Rsa1.0_03956.1_g00006.1, Rsa1.0_03962.1_g00003.1, Rsa1.0_03968.1_g00005.1, Rsa1.0_03976.1_g00002.1, Rsa1.0_03993.1_g00005.1,
Rsa1.0_04005.1_g00005.1, Rsa1.0_04010.1_g00001.1, Rsa1.0_04013.1_g00003.1, Rsa1.0_04027.1_g00003.1, Rsa1.0_04037.1_g00001.1, Rsa1.0_04062.1_g00004.1, Rsa1.0_04066.1_g00006.1, Rsa1.0_04079.1_g00005.1, Rsa1.0_04097.1_g00002.1, Rsa1.0_04101.1_g00001.1, Rsa1.0_04107.1_g00001.1, Rsa1.0_04107.1_g00002.1, Rsa1.0_04116.1_g00004.1, Rsa1.0_04126.1_g00006.1, Rsa1.0_04142.1_g00006.1, Rsa1.0_04184.1_g00003.1, Rsa1.0_04200.1_g00001.1, Rsa1.0_04210.1_g00001.1, Rsa1.0_04210.1_g00002.1, Rsa1.0_04211.1_g00003.1, Rsa1.0_04218.1_g00008.1, Rsa1.0_04220.1_g00002.1, Rsa1.0_04225.1_g00001.1, Rsa1.0_04238.1_g00003.1, Rsa1.0_04249.1_g00002.1,
Rsa1.0_04249.1_g00003.1, Rsa1.0_04265.1_g00004.1, Rsa1.0_04266.1_g00001.1, Rsa1.0_04266.1_g00002.1, Rsa1.0_04286.1_g00002.1, Rsa1.0_04288.1_g00005.1, Rsa1.0_04296.1_g00005.1, Rsa1.0_04310.1_g00004.1, Rsa1.0_04314.1_g00001.1, Rsa1.0_04331.1_g00002.1, Rsa1.0_04360.1_g00002.1, Rsa1.0_04369.1_g00004.1, Rsa1.0_04375.1_g00003.1, Rsa1.0_04385.1_g00001.1, Rsa1.0_04399.1_g00003.1, Rsa1.0_04405.1_g00003.1, Rsa1.0_04422.1_g00003.1, Rsa1.0_04422.1_g00004.1, Rsa1.0_04428.1_g00005.1, Rsa1.0_04444.1_g00002.1, Rsa1.0_04463.1_g00002.1, Rsa1.0_04482.1_g00001.1, Rsa1.0_04527.1_g00001.1, Rsa1.0_04542.1_g00003.1, Rsa1.0_04552.1_g00001.1,
Rsa1.0_04561.1_g00001.1, Rsa1.0_04563.1_g00004.1, Rsa1.0_04569.1_g00002.1, Rsa1.0_04573.1_g00004.1, Rsa1.0_04580.1_g00001.1, Rsa1.0_04651.1_g00002.1, Rsa1.0_04662.1_g00001.1, Rsa1.0_04700.1_g00002.1, Rsa1.0_04747.1_g00003.1, Rsa1.0_04747.1_g00004.1, Rsa1.0_04833.1_g00005.1, Rsa1.0_04848.1_g00001.1, Rsa1.0_04852.1_g00005.1, Rsa1.0_04852.1_g00006.1, Rsa1.0_04855.1_g00003.1, Rsa1.0_04859.1_g00002.1, Rsa1.0_04859.1_g00003.1, Rsa1.0_04862.1_g00001.1, Rsa1.0_04862.1_g00002.1, Rsa1.0_04888.1_g00001.1, Rsa1.0_04893.1_g00003.1, Rsa1.0_04894.1_g00003.1, Rsa1.0_04894.1_g00004.1, Rsa1.0_04944.1_g00001.1, Rsa1.0_04975.1_g00001.1,
Rsa1.0_05007.1_g00002.1, Rsa1.0_05015.1_g00001.1, Rsa1.0_05029.1_g00002.1, Rsa1.0_05043.1_g00002.1, Rsa1.0_05051.1_g00002.1, Rsa1.0_05081.1_g00002.1, Rsa1.0_05081.1_g00003.1, Rsa1.0_05106.1_g00002.1, Rsa1.0_05108.1_g00002.1, Rsa1.0_05117.1_g00001.1, Rsa1.0_05122.1_g00004.1, Rsa1.0_05123.1_g00002.1, Rsa1.0_05130.1_g00006.1, Rsa1.0_05134.1_g00004.1, Rsa1.0_05217.1_g00002.1, Rsa1.0_05217.1_g00003.1, Rsa1.0_05217.1_g00007.1, Rsa1.0_05230.1_g00003.1, Rsa1.0_05354.1_g00001.1, Rsa1.0_05367.1_g00003.1, Rsa1.0_05383.1_g00003.1, Rsa1.0_05410.1_g00002.1, Rsa1.0_05410.1_g00003.1, Rsa1.0_05421.1_g00002.1, Rsa1.0_05442.1_g00001.1,
Rsa1.0_05449.1_g00002.1, Rsa1.0_05544.1_g00004.1, Rsa1.0_05545.1_g00002.1, Rsa1.0_05586.1_g00003.1, Rsa1.0_05665.1_g00002.1, Rsa1.0_05669.1_g00001.1, Rsa1.0_05669.1_g00003.1, Rsa1.0_05699.1_g00001.1, Rsa1.0_05700.1_g00001.1, Rsa1.0_05735.1_g00001.1, Rsa1.0_05739.1_g00001.1, Rsa1.0_05785.1_g00001.1, Rsa1.0_05797.1_g00001.1, Rsa1.0_05804.1_g00003.1, Rsa1.0_05823.1_g00003.1, Rsa1.0_05823.1_g00004.1, Rsa1.0_05836.1_g00002.1, Rsa1.0_05842.1_g00001.1, Rsa1.0_05864.1_g00003.1, Rsa1.0_05875.1_g00003.1, Rsa1.0_05884.1_g00002.1, Rsa1.0_05884.1_g00003.1, Rsa1.0_05885.1_g00002.1, Rsa1.0_05886.1_g00001.1, Rsa1.0_05942.1_g00004.1,
Rsa1.0_05979.1_g00002.1, Rsa1.0_06009.1_g00002.1, Rsa1.0_06019.1_g00003.1, Rsa1.0_06021.1_g00001.1, Rsa1.0_06047.1_g00004.1, Rsa1.0_06049.1_g00002.1, Rsa1.0_06088.1_g00001.1, Rsa1.0_06092.1_g00004.1, Rsa1.0_06113.1_g00002.1, Rsa1.0_06138.1_g00002.1, Rsa1.0_06168.1_g00003.1, Rsa1.0_06190.1_g00001.1, Rsa1.0_06303.1_g00004.1, Rsa1.0_06389.1_g00001.1, Rsa1.0_06408.1_g00002.1, Rsa1.0_06439.1_g00002.1, Rsa1.0_06485.1_g00002.1, Rsa1.0_06488.1_g00005.1, Rsa1.0_06509.1_g00001.1, Rsa1.0_06513.1_g00001.1, Rsa1.0_06522.1_g00002.1, Rsa1.0_06537.1_g00001.1, Rsa1.0_06541.1_g00001.1, Rsa1.0_06547.1_g00002.1, Rsa1.0_06549.1_g00001.1,
Rsa1.0_06566.1_g00003.1, Rsa1.0_06599.1_g00001.1, Rsa1.0_06604.1_g00003.1, Rsa1.0_06648.1_g00001.1, Rsa1.0_06699.1_g00001.1, Rsa1.0_06701.1_g00001.1, Rsa1.0_06710.1_g00001.1, Rsa1.0_06721.1_g00001.1, Rsa1.0_06737.1_g00002.1, Rsa1.0_06803.1_g00002.1, Rsa1.0_06803.1_g00003.1, Rsa1.0_06807.1_g00001.1, Rsa1.0_06807.1_g00002.1, Rsa1.0_06830.1_g00002.1, Rsa1.0_06865.1_g00002.1, Rsa1.0_06940.1_g00002.1, Rsa1.0_06950.1_g00003.1

Regulon: Rsa1.0_01707.1_g00001.1 targets
